AMP biosynthesis via salvage pathway in Neophocaena asiaeorientalis asiaeorientalis

Class: Purine metabolism. Proteins placed by automatic annotation (unreviewed entries).

Sub-pathway: AMP from adenine
Step 1 of 1: adenine phosphoribosyltransferase (EC 2.4.2.7). Genes: APRT (A0A341AKQ2)
  AMP + diphosphate = 5-phospho-alpha-D-ribose 1-diphosphate + adenine [RHEA:16609]

Sub-pathway: AMP from adenosine
Step 1 of 1: adenosine kinase (EC 2.7.1.20). Genes: ADK (A0A341B231)
  adenosine + ATP = AMP + ADP + H(+) [RHEA:20824]
